Myo-inositol degradation into D-glucuronate in Glossina pallidipes

Class: Polyol metabolism. Proteins placed by automatic annotation (unreviewed entries).

Sub-pathway: D-glucuronate from myo-inositol
Step 1 of 1: inositol oxygenase (EC 1.13.99.1). Genes: GPAI031937 (A0A1B0A1U5)
  myo-inositol + O2 = D-glucuronate + H2O + H(+) [RHEA:23696]
